Bacterial secretion system - Polynucleobacter antarcticus
KEGG pathway pani03070
Organism: Polynucleobacter antarcticus (Prokaryotes > Bacteria > Betaproteobacteria > Polynucleobacter)
Genes are placed on KEGG's reference pathway by orthology. The organism may not use every step.
Only part of this genome's gene assignments is listed here.
Class: Environmental Information Processing > Membrane transport

Genes
* secD (DCO16_09660): preprotein translocase subunit SecD [K03072]
* tatC (DCO16_00615): sec-independent protein translocase protein TatC [K03118]
